Organism: Musa acuminata
Source: BananaCyc enzyme list, placed on PMN pathways by enzyme name (computationally predicted pathway/genome database)

Steps:
1. S-adenosyl-L-methionine + an L-histidine-[translation elongation factor 2] => a 2-[(3S)-3-amino-3-carboxypropyl]-L-histidine-[translation elongation factor 2] + S-methyl-5'-thioadenosine + H+ (EC 2.5.1.108)
   enzyme: 2-(3-amino-3-carboxypropyl)histidine synthase, encoded by MA05_G17330, MA01_G06940
2. 4 S-adenosyl-L-methionine + a 2-[(3S)-3-amino-3-carboxypropyl]-L-histidine-[translation elongation factor 2] => a diphthine methyl ester-[translation elongation factor 2] + 4 S-adenosyl-L-homocysteine + 3 H+ (EC 2.1.1.314)
   enzyme: diphthine synthase, encoded by MA02_G08810
3. a diphthine methyl ester-[translation elongation factor 2] + H2O => a diphthine-[translation elongation factor 2] + methanol + H+ (EC 3.1.1.97)
   enzyme: methylated diphthine methylhydrolase, encoded by MA10_G07210
4. a diphthine-[translation elongation factor 2] + ammonium + ATP => H+ + a diphthamide-[translation elongation factor 2] + AMP + diphosphate (EC 6.3.1.14)
   no enzyme is linked to this step in the database

Genes (4): MA05_G17330, MA01_G06940, MA02_G08810, MA10_G07210

Pathway name: diphthamide biosynthesis II (eukaryotes)

Identifier: PWY-7546
Pathway class: Diphthamide Biosynthesis
Evidence in the reference record: computational
